# HIV Seropositivity

Organism: Mus musculus
Source: Rat Genome Database disease ontology annotations
Evidence codes: ISO sequence orthology

Development of neutralizing antibodies in individuals who have been exposed to the human immunodeficiency virus (HIV/HTLV-III/LAV).

Genes annotated directly (7):
- H2-Eb1 (histocompatibility 2, class II antigen E beta): ISO PMID:20224785
- Cd209b (CD209b antigen): ISO PMID:25656622 | susceptibility, ISO PMID:16453266; ISO PMID:20217198
- Alb (albumin): ISO from CTD PMID:17209195
- Klrk1 (killer cell lectin-like receptor subfamily K, member 1): ISO PMID:27091211
- Nefl (neurofilament, light polypeptide): treatment, ISO PMID:30105502
- Aph1b (aph1 homolog B, gamma secretase subunit): susceptibility, ISO PMID:19774691
- Ncr1 (natural cytotoxicity triggering receptor 1): ISO PMID:27091211 | treatment, ISO PMID:18724804

Identifier: DOID:9003284
Synonyms: AIDS Seroconversion; AIDS Seropositivity; Anti HIV Positivity; HIV Antibody Positivity; HIV Seroconversion; HTLV III Seroconversion
Parent terms: is a human immunodeficiency virus infectious disease
